Organism: Tolumonas auensis DSM 9187. Proteins placed by automatic annotation (unreviewed entries).

Sub-pathway: L-glutamate 5-semialdehyde from L-glutamate
Step 1 of 2: glutamate 5-kinase (EC 2.7.2.11). Genes: proB (Tola_0810, C4LBK3)
  L-glutamate + ATP = L-glutamyl 5-phosphate + ADP [RHEA:14877]

Sub-pathway: L-proline from L-glutamate 5-semialdehyde
Step 1 of 1: pyrroline-5-carboxylate reductase (EC 1.5.1.2). Genes: proC (Tola_0964, C4LCM8)
  L-proline + NADP(+) = (S)-1-pyrroline-5-carboxylate + NADPH + 2 H(+) [RHEA:14109]
  L-proline + NAD(+) = (S)-1-pyrroline-5-carboxylate + NADH + 2 H(+) [RHEA:14105]

Pathway: L-proline biosynthesis (amino-acid biosynthesis) in Tolumonas auensis DSM 9187.
